Organism: Sphingomonas koreensis. Proteins placed by automatic annotation (unreviewed entries).

Sub-pathway: AMP from IMP
Step 1 of 2: adenylosuccinate synthase (EC 6.3.4.4). Genes: purA (BRX40_04800, A0A1L6J8F4)
  IMP + L-aspartate + GTP = N(6)-(1,2-dicarboxyethyl)-AMP + GDP + phosphate + 2 H(+) [RHEA:15753]
Step 2 of 2: adenylosuccinate lyase (EC 4.3.2.2). Genes: BRX40_20615 (A0A1L6JF05)
  N(6)-(1,2-dicarboxyethyl)-AMP = fumarate + AMP [RHEA:16853]
  (2S)-2-[5-amino-1-(5-phospho-beta-D-ribosyl)imidazole-4-carboxamido]succinate = 5-amino-1-(5-phospho-beta-D-ribosyl)imidazole-4-carboxamide + fumarate [RHEA:23920]

Pathway: AMP biosynthesis via de novo pathway (purine metabolism) in Sphingomonas koreensis.
